Nitrogen metabolism in Camphora micrantha

Class: Energy metabolism. Proteins placed by automatic annotation (unreviewed entries).

Member: glutamate synthase (NADH) (EC 1.4.1.14). Genes: CKAN_02252300 (A0A3S3QZZ2)
  2 L-glutamate + NAD(+) = L-glutamine + 2-oxoglutarate + NADH + H(+) [RHEA:13753]
Other members. Genes: CKAN_02511500 (A0A3S3R7U0)
